Phosphatidylcholine biosynthesis in Bombyx mandarina

Class: Phospholipid metabolism. Proteins placed by automatic annotation (unreviewed entries).

Other members. Genes: LOC114250326 (A0A6J2KEB0)
